One subsystem of EMBL GEMs Rickettsia bellii RML369 C, a genome-scale metabolic model of Rickettsia bellii RML369 C: 9 reactions and 7 genes.
The model file names no subsystems; reactions are grouped by the subsystem or pathway that their identifiers have in BiGG, VMH, KEGG or MetaCyc, so a group may be only a fragment of its pathway.

1. Aspartate-semialdehyde dehydrogenase, EC 1.2.1.11
   L-Aspartate 4-semialdehyde + Nicotinamide adenine dinucleotide phosphate + Phosphate <-> 4-Phospho-L-aspartate + H+ + Nicotinamide adenine dinucleotide phosphate - reduced  (cytosol)
   Genes: WP_011477488.1

2. Aspartate kinase, EC 2.7.2.4
   L-Aspartate + ATP <-> 4-Phospho-L-aspartate + ADP  (cytosol)
   Genes: WP_011478054.1

3. L-allo-threonine dehydrogenase, EC 1.1.1.381
   L-Allo-threonine + Nicotinamide adenine dinucleotide phosphate <-> L-2-Amino-3-oxobutanoate + H+ + Nicotinamide adenine dinucleotide phosphate - reduced  (cytosol)

4. Dihydrodipicolinate synthase
   L-Aspartate 4-semialdehyde + Pyruvate -> 2,3-Dihydrodipicolinate + H+ + 2 H2O  (cytosol)
   Genes: WP_011477408.1

5. Dihydrodipicolinate reductase (NADPH), EC 1.3.1.26
   2,3-Dihydrodipicolinate + H+ + Nicotinamide adenine dinucleotide phosphate - reduced -> Nicotinamide adenine dinucleotide phosphate + 2,3,4,5-Tetrahydrodipicolinate  (cytosol)
   Genes: WP_041804909.1

6. Tetrahydrodipicolinate succinylase, EC 2.3.1.117
   H2O + Succinyl-CoA + 2,3,4,5-Tetrahydrodipicolinate -> Coenzyme A + N-Succinyl-2-L-amino-6-oxoheptanedioate  (cytosol)
   Genes: WP_011477802.1

7. Succinyldiaminopimelate transaminase, EC 2.6.1.17
   2-Oxoglutarate + N-Succinyl-LL-2,6-diaminoheptanedioate <-> L-Glutamate + N-Succinyl-2-L-amino-6-oxoheptanedioate  (cytosol)

8. Succinyl-diaminopimelate desuccinylase, EC 3.5.1.18
   H2O + N-Succinyl-LL-2,6-diaminoheptanedioate -> LL-2,6-Diaminoheptanedioate + Succinate  (cytosol)
   Genes: WP_011478070.1

9. Diaminopimelate epimerase, EC 5.1.1.7
   LL-2,6-Diaminoheptanedioate <-> Meso-2,6-Diaminoheptanedioate  (cytosol)
   Genes: WP_011477321.1

Subsystem: Threonine and Lysine Metabolism